FMN biosynthesis in Kocuria rosea subsp. polaris

Class: Cofactor biosynthesis. Proteins placed by automatic annotation (unreviewed entries).

Sub-pathway: FMN from riboflavin (ATP route)
Step 1 of 1: riboflavin kinase (EC 2.7.1.26); FAD synthase (EC 2.7.7.2). Genes: GY22_15335 (A0A0A6VRU6)
  riboflavin + ATP = FMN + ADP + H(+) [RHEA:14357]
  FMN + ATP + H(+) = FAD + diphosphate [RHEA:17237]
